Pathway: Propanoate metabolism - Streptococcus pluranimalium
KEGG pathway splr00640
Organism: Streptococcus pluranimalium (Prokaryotes > Bacteria > Bacilli > Streptococcus)
The steps and any description are KEGG's general ones. This genome's genes are matched to them by orthology.
Class: Metabolism > Carbohydrate metabolism

[Reactions]
* Propanoyl phosphate <=> Propanoyl-CoA. Propanoyl-CoA + Orthophosphate <=> Propanoyl phosphate + CoA (R00921, EC 2.3.1.8). Catalysed by phosphate acetyltransferase: pta (C0J00_05460).
* 2-Oxobutanoate <=> Propanoyl-CoA. 2-Oxobutanoate + CoA <=> Propanoyl-CoA + Formate (R06987, EC 2.3.1.54). Catalysed by formate C-acetyltransferase: pflB (C0J00_09030).
* Enzyme N6-(dihydrolipoyl)lysine => Enzyme N6-(lipoyl)lysine. Enzyme N6-(dihydrolipoyl)lysine + NAD+ <=> Enzyme N6-(lipoyl)lysine + NADH + H+ (R07618, EC 1.8.1.4). Catalysed by dihydrolipoyl dehydrogenase: lpdA (C0J00_09590).
* Propanoate <=> Propanoyl phosphate. ATP + Propanoate <=> ADP + Propanoyl phosphate (R01353, EC 2.7.2.1). Catalysed by acetate kinase: C0J00_00825.
* Propenoyl-CoA => Propanoyl-CoA. Propanoyl-CoA + NADP+ <=> Propenoyl-CoA + NADPH + H+ (R00919, EC 1.3.1.-). Catalysed by acrylyl-CoA reductase (NADPH): C0J00_01140.
* Acetyl-CoA => Malonyl-CoA. ATP + Acetyl-CoA + HCO3- <=> ADP + Orthophosphate + Malonyl-CoA (R00742, EC 6.4.1.2). Catalysed by acetyl-CoA carboxylase, biotin carboxylase subunit: accC (C0J00_01605); acetyl-CoA carboxylase carboxyl transferase subunit alpha: C0J00_01615; acetyl-CoA carboxylase carboxyl transferase subunit beta: C0J00_01610; acetyl-CoA carboxylase biotin carboxyl carrier protein: C0J00_01595.
* 2-Hydroxybutanoic acid <=> 2-Oxobutanoate. 2-Hydroxybutanoic acid + NAD+ <=> 2-Oxobutanoate + NADH + H+ (R01000, EC 1.1.1.27). Catalysed by L-lactate dehydrogenase: C0J00_05125, C0J00_06515.
